Gluconeogenesis in Pyrinomonas methylaliphatogenes

Class: Carbohydrate biosynthesis. Proteins placed by automatic annotation (unreviewed entries).

Member: pyruvate, water dikinase (EC 2.7.9.2). Genes: PYK22_01730 (A0A0B6WZI9)
  pyruvate + ATP + H2O = phosphoenolpyruvate + AMP + phosphate + 2 H(+) [RHEA:11364]
Member: triose-phosphate isomerase (EC 5.3.1.1). Genes: tpiA (PYK22_01748, A0A0B6WYC3)
  D-glyceraldehyde 3-phosphate = dihydroxyacetone phosphate [RHEA:18585]
Member: phosphoenolpyruvate carboxykinase (ATP) (EC 4.1.1.49). Genes: pckA (PYK22_02475, A0A0B6X237)
  oxaloacetate + ATP = phosphoenolpyruvate + ADP + CO2 [RHEA:18617]
